Chromatin organisation > histone chaperone activities > HIRA histone chaperone complex
Elaeis guineensis, MapMan bin assignment (PLAZA 5.0)

Identifier: 12.2.3
Parent bin: Chromatin organisation > histone chaperone activities
Child terms with annotated genes: Chromatin organisation > histone chaperone activities > HIRA histone chaperone complex > component UBN (1); Chromatin organisation > histone chaperone activities > HIRA histone chaperone complex > component CABIN1 (3)

Chromatin organisation > histone chaperone activities > HIRA histone chaperone complex > component UBN (1):
p5.00_sc00243_p0004

Chromatin organisation > histone chaperone activities > HIRA histone chaperone complex > component CABIN1 (3):
p5.00_sc00027_p0089 p5.00_sc00136_p0018 p5.00_sc00027_p0088
